Purine nucleoside salvage in Cohnella fermenti

Class: Purine metabolism. Proteins placed by automatic annotation (unreviewed entries).

Member: purine-nucleoside phosphorylase (EC 2.4.2.1). Genes: E6C55_20275 (A0A4S4BPA6)
  a purine 2'-deoxy-D-ribonucleoside + phosphate = a purine nucleobase + 2-deoxy-alpha-D-ribose 1-phosphate [RHEA:36431]
